Glyoxylate and dicarboxylate metabolism - Spiroplasma tabanidicola
KEGG pathway stab00630
Organism: Spiroplasma tabanidicola (Prokaryotes > Bacteria > Mycoplasmatota > Spiroplasma)
Genes are placed on KEGG's reference pathway by orthology. The organism may not use every step.
Only part of this genome's gene assignments is listed here.
Class: Metabolism > Carbohydrate metabolism

Reactions
* Glycine => L-Serine. 5,10-Methylenetetrahydrofolate + Glycine + H2O <=> Tetrahydrofolate + L-Serine (R00945, EC 2.1.2.1). Catalysed by glycine hydroxymethyltransferase: glyA (STABA_v1c06970).
* Glycine => Ammonia. Glycine + Tetrahydrofolate + NAD+ <=> 5,10-Methylenetetrahydrofolate + Ammonia + CO2 + NADH + H+ (R01221, EC 1.4.1.27). Catalysed by dihydrolipoyl dehydrogenase: pdhD (STABA_v1c06600).
* L-Glutamate => L-Glutamine. ATP + L-Glutamate + Ammonia <=> ADP + Orthophosphate + L-Glutamine (R00253, EC 6.3.1.2). Catalysed by glutamine synthetase: glnA (STABA_v1c09760).
